A KEGG organism pathway
Organism: Corynebacterium hesseae (Prokaryotes > Bacteria > Actinomycetota > Corynebacterium)
Projected from a reference pathway through KEGG orthologs, so not all of it need apply to this organism.
Only part of this genome's gene assignments is listed here.

[Reaction sequence 1]
(1) Pyruvate + Thiamin diphosphate => 2-(alpha-Hydroxyethyl)thiamine diphosphate. Pyruvate + Thiamin diphosphate <=> 2-(alpha-Hydroxyethyl)thiamine diphosphate + CO2 (R00014, EC 1.2.4.1). Catalysed by pyruvate dehydrogenase E1 component: aceE (R3O64_09040).
(2) 2-(alpha-Hydroxyethyl)thiamine diphosphate + Enzyme N6-(lipoyl)lysine <=> [Dihydrolipoyllysine-residue acetyltransferase] S-acetyldihydrolipoyllysine + Thiamin diphosphate (R03270, EC 1.2.4.1). Catalysed by pyruvate dehydrogenase E1 component: aceE.
(3) [Dihydrolipoyllysine-residue acetyltransferase] S-acetyldihydrolipoyllysine <=> Acetyl-CoA + Enzyme N6-(dihydrolipoyl)lysine. Acetyl-CoA + Enzyme N6-(dihydrolipoyl)lysine <=> CoA + [Dihydrolipoyllysine-residue acetyltransferase] S-acetyldihydrolipoyllysine (R02569, EC 2.3.1.12). Catalysed by pyruvate dehydrogenase E2 component (dihydrolipoyllysine-residue acetyltransferase): sucB (R3O64_08865).
  Alternative to steps 1-3: Pyruvate => Acetyl-CoA. Pyruvate + CoA + NAD+ <=> Acetyl-CoA + CO2 + NADH + H+ (R00209, EC 1.2.1.104). Catalysed by pyruvate dehydrogenase E1 component: aceE; dihydrolipoyl dehydrogenase: lpdA (R3O64_01295); pyruvate dehydrogenase E2 component (dihydrolipoyllysine-residue acetyltransferase): sucB.
(4) Enzyme N6-(dihydrolipoyl)lysine <=> Enzyme N6-(lipoyl)lysine. Enzyme N6-(dihydrolipoyl)lysine + NAD+ <=> Enzyme N6-(lipoyl)lysine + NADH + H+ (R07618, EC 1.8.1.4). Catalysed by dihydrolipoyl dehydrogenase: lpdA.

[Further reactions]
  Phosphoenolpyruvate => Oxaloacetate. Orthophosphate + Oxaloacetate <=> H2O + Phosphoenolpyruvate + CO2 (R00345, EC 4.1.1.31). Catalysed by phosphoenolpyruvate carboxylase: ppc (R3O64_02510).
  Acetyl-CoA <=> Acetyl phosphate. Acetyl-CoA + Orthophosphate <=> CoA + Acetyl phosphate (R00230, EC 2.3.1.8). Catalysed by phosphate acetyltransferase: pta (R3O64_11450).
  Phosphoenolpyruvate => Pyruvate. ATP + Pyruvate <=> ADP + Phosphoenolpyruvate (R00200, EC 2.7.1.40). Catalysed by pyruvate kinase: R3O64_02440.
  Acetyl-CoA + Formate <=> Pyruvate. Acetyl-CoA + Formate <=> CoA + Pyruvate (R00212, EC 2.3.1.54). Catalysed by formate C-acetyltransferase: pflB (R3O64_10455).
  Acetyl-CoA => Acetoacetyl-CoA. 2 Acetyl-CoA <=> CoA + Acetoacetyl-CoA (R00238, EC 2.3.1.9). Catalysed by acetyl-CoA C-acetyltransferase: R3O64_02895, R3O64_04495.
  Acetyl-CoA => Malonyl-CoA. ATP + Acetyl-CoA + HCO3- <=> ADP + Orthophosphate + Malonyl-CoA (R00742, EC 6.4.1.2). Catalysed by acetyl-CoA/propionyl-CoA/long-chain acyl-CoA carboxylase, biotin carboxylase, biotin carboxyl carrier protein: R3O64_02665.
  Acetyl-CoA => alpha-Isopropylmalate. alpha-Isopropylmalate + CoA <=> Acetyl-CoA + 3-Methyl-2-oxobutanoic acid + H2O (R01213, EC 2.3.3.13). Catalysed by 2-isopropylmalate synthase: leuA (R3O64_00960).
  Phosphoenolpyruvate => Pyruvate. Nucleoside triphosphate + Pyruvate <=> NDP + Phosphoenolpyruvate (R02320, EC 2.7.1.40). Catalysed by pyruvate kinase: R3O64_02440.
  (S)-Malate <=> Oxaloacetate. (S)-Malate + FAD <=> Oxaloacetate + FADH2 (R01257, EC 1.1.5.4). Catalysed by malate dehydrogenase (quinone): mqo (R3O64_08000).

Name of this pathway: Pyruvate metabolism - Corynebacterium hesseae
KEGG pathway ches00620
Class: Metabolism > Carbohydrate metabolism

[Modules complete in this genome]
  Phosphate acetyltransferase-acetate kinase pathway, acetyl-CoA => acetate (M00579)
  Pyruvate oxidation, pyruvate => acetyl-CoA (M00307)
